MapMan bin: External stimuli response > pathogen > effector-triggered immunity (ETI) network > co-regulatory protein (RAR1)
Species: Solanum tuberosum
Database: MapMan bin assignment (PLAZA 5.0)
Identifier: 26.9.2.5
Parent bin: External stimuli response > pathogen > effector-triggered immunity (ETI) network

Genes assigned to this bin (1):
- PGSC0003DMG400027380
